Organism: Golovinomyces cichoracearum. Proteins placed by automatic annotation (unreviewed entries).

Sub-pathway: L-glutamate from 2-oxoglutarate and L-glutamine (NAD(+) route)
Step 1 of 1: glutamate synthase (NADH) (EC 1.4.1.14). Genes: GcM3_187006 (A0A420HJB7)
  2 L-glutamate + NAD(+) = L-glutamine + 2-oxoglutarate + NADH + H(+) [RHEA:13753]

Pathway: L-glutamate biosynthesis via GLT pathway (amino-acid biosynthesis) in Golovinomyces cichoracearum.
